One subsystem of 223184.29 (emmamglass/ProbioticsAndWomensHealth), a genome-scale metabolic model of Kocuria marina: 3 reactions and 4 genes.
The model file names no subsystems; reactions are grouped by the subsystem or pathway that their identifiers have in BiGG, VMH, KEGG or MetaCyc, so a group may be only a fragment of its pathway.
Identifiers like lxy:O159_27230 are KEGG genes, often of other species, which seem to stand in for this genome's matching genes.

- H2O + (R)-Prunasin <=> Mandelonitrile + ALPHA-D-GLUCOSE in the cytosol. (R)-Prunasin beta-D-glucohydrolase (EC 3.2.1.118), encoded by lxy:O159_27230 or now:GBF35_11770 or mfol:DXT68_14260.
- (R)-Prunasin + ALPHA-D-GLUCOSE <=> (R)-Amygdalin + H2O in the cytosol. amygdalin beta-glucosidase (EC 3.2.1.117), encoded by lxy:O159_27230 or now:GBF35_11770 or mfol:DXT68_14260.
- H2O + Formamide => NH3 + Formate in the cytosol. Formamidase (EC 3.5.1.49), encoded by kii:KocCE7_12320.

Genes: lxy:O159_27230, now:GBF35_11770, mfol:DXT68_14260, kii:KocCE7_12320

Subsystem: Cyanoamino acid metabolism